Pathway: Efferocytosis - Penicillium rubens
KEGG pathway pcs04148
Organism: Penicillium rubens (Eukaryotes > Fungi > Ascomycetes > Eurotiomycetes)
The steps and any description are KEGG's general ones. This genome's genes are matched to them by orthology.
Class: Cellular Processes > Transport and catabolism

## Interactions and regulation (reference wiring, genes placed by orthology)
* Key: -> activation, -| inhibition, => induced expression, =| repressed expression, --- binding, -+- dissociation, ..> indirect effect, -/- lost interaction, ... state change.
* N7525_003781 [DRS2] ... Phosphatidylserine
* N7525_000907 [RAB5C] --- N7525_003805 [VPS8]/N7525_008273 [VPS18]
* N7525_007148 [DUSP2S] -| N7525_006025 [ERK]
* N7525_006025 [ERK] => N7525_000168 [ATP2A] (indirect effect)
* N7525_001076 [PQLC2] ... L-Arginine
* N7525_008273 [VPS18] --- N7525_007196 [RAB7A]

## Genes
* N7525_007600: uncharacterized protein [K00411; EC 7.1.1.8]
* N7525_008256: uncharacterized protein [K01052; EC 3.1.1.13]
* N7525_003208: uncharacterized protein [K01476; EC 3.5.3.1]
* N7525_003417: uncharacterized protein [K01581; EC 4.1.1.17]
* N7525_008353: uncharacterized protein [K01581; EC 4.1.1.17]
* N7525_006025: uncharacterized protein [K04371; EC 2.7.11.24]
* N7525_009183: Small GTPase superfamily Rab type [K04392]
* N7525_002737: uncharacterized protein [K04441; EC 2.7.11.24]
* N7525_003001: uncharacterized protein [K04441; EC 2.7.11.24]
* N7525_003393: uncharacterized protein [K04441; EC 2.7.11.24]
* N7525_007426: uncharacterized protein [K04441; EC 2.7.11.24]
* N7525_007429: Mitogen-activated protein kinase hog1 [K04441; EC 2.7.11.24]
* N7525_007436: mitogen-activated protein kinase HOG1 [K04441; EC 2.7.11.24]
* N7525_007148: uncharacterized protein [K04459; EC 3.1.3.16, 3.1.3.48]
* N7525_002671: uncharacterized protein [K04718; EC 2.7.1.91]
* N7525_000168: uncharacterized protein [K05853; EC 7.2.2.10]
* N7525_000907: uncharacterized protein [K07889]
* N7525_007196: uncharacterized protein [K07897; EC 3.6.5.2]
* N7525_003781: uncharacterized protein [K14802; EC 7.6.2.1]
* N7525_003805: uncharacterized protein [K20178]
* N7525_008273: uncharacterized protein [K20181]
* N7525_001076: uncharacterized protein [K23678]
